A KEGG organism pathway
Organism: Leptospira kirschneri (Prokaryotes > Bacteria > Spirochaetota > Leptospira)
Projected from a reference pathway through KEGG orthologs, so not all of it need apply to this organism.

[Genes]
  nth (FH602_17370): endonuclease III [K10773; EC 3.2.2.-, 4.2.99.18]
  FH602_07785: uracil-DNA glycosylase [K03648; EC 3.2.2.27]
  mutY (FH602_16495): A/G-specific adenine glycosylase [K03575; EC 3.2.2.31]
  FH602_04555: DNA-3-methyladenine glycosylase [K01247; EC 3.2.2.21]
  FH602_14595: DNA-3-methyladenine glycosylase [K01247; EC 3.2.2.21]
  FH602_09715: uracil-DNA glycosylase [K21929; EC 3.2.2.27]
  FH602_18975: exodeoxyribonuclease III [K01142; EC 3.1.11.2]
  polA (FH602_07895): DNA polymerase I [K02335; EC 2.7.7.7]
  recJ (FH602_13750): single-stranded-DNA-specific exonuclease RecJ [K07462; EC 3.1.-.-]
  ligA (FH602_06920): NAD-dependent DNA ligase LigA [K01972; EC 6.5.1.2]

This pathway is Base excision repair - Leptospira kirschneri.
KEGG pathway lkr03410
Class: Genetic Information Processing > Replication and repair
